Redox homeostasis > ascorbate-based redox regulation
Digitaria exilis, MapMan bin assignment (PLAZA 5.0)

Identifier: 10.5
Parent bin: Redox homeostasis
Child terms with annotated genes: Redox homeostasis > ascorbate-based redox regulation > ascorbate peroxidase (APX) (21); Redox homeostasis > ascorbate-based redox regulation > monodehydroascorbate reductase (MDAR) (11); Redox homeostasis > ascorbate-based redox regulation > dehydroascorbate reductase (DHAR) (4); Redox homeostasis > ascorbate-based redox regulation > glutathione reductase (GR) (7); Redox homeostasis > ascorbate-based redox regulation > cyt-b561 electron shuttle hemoprotein (CYBASC) (14); Redox homeostasis > ascorbate-based redox regulation > ascorbate metabolism (48)

Redox homeostasis > ascorbate-based redox regulation > ascorbate peroxidase (APX) (21):
Dexi6B01G0019740, Dexi2A01G0010550, Dexi7A01G0017890, Dexi9B01G0002340, Dexi9A01G0038990, Dexi3B01G0004710, Dexi2B01G0036610, Dexi2A01G0037590, Dexi6A01G0018310, Dexi1A01G0016800, Dexi2A01G0037580, Dexi7B01G0018540, Dexi9B01G0037980, Dexi7B01G0001970, Dexi6B01G0017010, Dexi6A01G0020760, Dexi7A01G0001060, Dexi7B01G0007810, Dexi2B01G0036600, Dexi3A01G0004670, Dexi7A01G0006820

Redox homeostasis > ascorbate-based redox regulation > monodehydroascorbate reductase (MDAR) (11):
- Dexi1A01G0024740
- Dexi6A01G0003850
- Dexi1A01G0024760
- Dexi6B01G0020160
- Dexi2A01G0012180
- Dexi6A01G0021190
- DexiUA01G0002210
- Dexi6B01G0003620
- Dexi2B01G0011420
- Dexi1B01G0023650
- Dexi1B01G0023630

Redox homeostasis > ascorbate-based redox regulation > dehydroascorbate reductase (DHAR) (4):
Dexi4A01G0009360 Dexi3A01G0009200 Dexi4B01G0009730 Dexi3B01G0009320

Redox homeostasis > ascorbate-based redox regulation > glutathione reductase (GR) (7):
Dexi1A01G0031070 Dexi1B01G0030090 Dexi9A01G0023470 Dexi9A01G0046320 Dexi9B01G0022950 Dexi9B01G0045680 DexiUA01G0010770

Redox homeostasis > ascorbate-based redox regulation > cyt-b561 electron shuttle hemoprotein (CYBASC) (14):
- Dexi9B01G0025840
- Dexi6A01G0000160
- Dexi6B01G0010590
- Dexi9A01G0018930
- Dexi9B01G0018440
- Dexi6A01G0012360
- Dexi9A01G0026850
- Dexi9B01G0010640
- Dexi9A01G0011100
- Dexi7A01G0013750
- Dexi6B01G0000060
- Dexi1A01G0021750
- Dexi1B01G0020360
- Dexi7B01G0014560

Redox homeostasis > ascorbate-based redox regulation > ascorbate metabolism (48):
- Dexi9B01G0043130
- Dexi9B01G0017510
- Dexi6B01G0003860
- Dexi8A01G0014180
- DexiUA01G0009970
- Dexi4B01G0008450
- Dexi8B01G0016140
- Dexi7B01G0024060
- Dexi9A01G0043890
- Dexi5B01G0008730
- Dexi3B01G0002310
- Dexi1A01G0012300
- DexiUA01G0003370
- Dexi3A01G0021810
- Dexi6B01G0010020
- Dexi9B01G0039250
- Dexi5B01G0035640
- Dexi3B01G0031140
- Dexi8A01G0002360
- Dexi3B01G0005140
- Dexi8A01G0002370
- Dexi8A01G0015220
- Dexi8A01G0015250
- Dexi3B01G0022410
- Dexi6B01G0001400
- Dexi6A01G0004160
- Dexi6A01G0011700
- Dexi6A01G0001610
- Dexi5A01G0032420
- Dexi2B01G0013040
- Dexi3A01G0016020
- Dexi5A01G0008230
- Dexi3A01G0029850
- DexiUA01G0022800
- Dexi1B01G0011710
- Dexi7A01G0023440
- Dexi4A01G0008110
- Dexi8B01G0012930
- Dexi8B01G0013500
- Dexi8A01G0015210
- Dexi3B01G0016340
- Dexi9A01G0017840
- Dexi8B01G0002150
- Dexi3A01G0005120
- Dexi8A01G0017840
- Dexi5B01G0032560
- Dexi5A01G0035650
- Dexi9A01G0040140
